One subsystem of Hypericibacter-adhaerens (paromita98/RECONSTRUCTION-OF-GENOME-SCALE-METABOLIC-MODEL), a genome-scale metabolic model of Hypericibacter adhaerens: 4 reactions and 3 genes.

- Glyoxalate + NADP + CoA <=> NADPH + Oxalyl-CoA in the cytosol. Glyoxylate:NADP+ oxidoreductase (CoA-oxalylating) (EC 1.2.1.17), no gene assigned.
- H+ + Oxalate + Succinyl-CoA <=> Succinate + Oxalyl-CoA in the cytosol. Succinyl-CoA:oxalate CoA-transferase (EC 2.8.3.2), encoded by NZ_CP042582_1_3432976_3434091 or NZ_CP042582_1_619979_621190 or NZ_CP042582_1_952500_953609.
- H+ + Oxalyl-CoA => CO2 + Formyl-CoA in the cytosol. oxalyl-CoA carboxy-lyase (formyl-CoA-forming) (EC 4.1.1.8), no gene assigned.
- H2O + Formyl-CoA => 2 H+ + CoA + Formate in the cytosol. Formyl-CoA hydrolase (EC 3.1.2.10), no gene assigned.

Subsystem: oxalate degradation III